Organism: Pusillimonas minor. Proteins placed by automatic annotation (unreviewed entries).

Sub-pathway: D-glyceraldehyde 3-phosphate and glycerone phosphate from D-glucose
Step 2 of 4: glucose-6-phosphate isomerase (EC 5.3.1.9). Genes: pgi (GTU67_14035, A0A842HRU4), pgi (GTU67_11905, A0A842HT66)
  alpha-D-glucose 6-phosphate = beta-D-fructose 6-phosphate [RHEA:11816]
Step 4 of 4: fructose-bisphosphate aldolase (EC 4.1.2.13). Genes: GTU67_07315 (A0A842HQT3)
  beta-D-fructose 1,6-bisphosphate = D-glyceraldehyde 3-phosphate + dihydroxyacetone phosphate [RHEA:14729]

Sub-pathway: D-glyceraldehyde 3-phosphate from glycerone phosphate
Step 1 of 1: triose-phosphate isomerase (EC 5.3.1.1). Genes: tpiA (GTU67_02280, A0A842HN55)
  D-glyceraldehyde 3-phosphate = dihydroxyacetone phosphate [RHEA:18585]

Sub-pathway: pyruvate from D-glyceraldehyde 3-phosphate
Step 2 of 5: phosphoglycerate kinase (EC 2.7.2.3). Genes: pgk (GTU67_07305, A0A842HQ24)
  (2R)-3-phosphoglycerate + ATP = (2R)-3-phospho-glyceroyl phosphate + ADP [RHEA:14801]
Step 3 of 5: phosphoglycerate mutase (2,3-diphosphoglycerate-dependent) (EC 5.4.2.11); phosphoglycerate mutase (2,3-diphosphoglycerate-independent) (EC 5.4.2.12). Genes: gpmA (GTU67_12250, A0A842HP33)
  (2R)-2-phosphoglycerate = (2R)-3-phosphoglycerate [RHEA:15901]
Step 4 of 5: phosphopyruvate hydratase (EC 4.2.1.11). Genes: eno (GTU67_01785, A0A842HLK4)
  (2R)-2-phosphoglycerate = phosphoenolpyruvate + H2O [RHEA:10164]
Step 5 of 5: pyruvate kinase (EC 2.7.1.40). Genes: pyk (GTU67_10515, A0A842HRQ0)
  pyruvate + ATP = phosphoenolpyruvate + ADP + H(+) [RHEA:18157]

Pathway: glycolysis (carbohydrate degradation) in Pusillimonas minor.
